Quorum sensing - Streptomyces tubercidicus
KEGG pathway stud02024
Organism: Streptomyces tubercidicus (Prokaryotes > Bacteria > Actinomycetota > Streptomyces)
Projected from a reference pathway through KEGG orthologs, so not all of it need apply to this organism.
Class: Cellular Processes > Cellular community - prokaryotes

Quorum sensing (QS) is a regulatory system that allows bacteria to share information about cell density and adjust gene expression accordingly. All QS bacteria produce and release chemical signal molecules called autoinducers (AIs) that increase in concentration as a function of cell density. The most commonly studied AIs belong to one of the following three categories: acylated homoserine lactones, also referred to as AI-1, used by Gram-negative bacteria; peptide signals, used by Gram-positive bacteria; and AI-2, used by both Gram-negative and Gram-positive bacteria. QS can be divided into at least 4 steps: production of AIs by the bacterial cell; release of AIs, either actively or passively, into the surrounding environment; recognition of AIs by specific receptors; and leading to changes in gene regulation once they exceed a threshold concentration. The processes controlled by QS include virulence, competence, conjugation, antibiotic production, motility, sporulation, and biofilm formation.

[Genes]
- STRTU_005363: anthranilate synthase component I [K01657; EC 4.1.3.27]
- STRTU_005060: phenazine biosynthesis protein [K20260]
- STRTU_005061: 3-deoxy-7-phosphoheptulonate synthase [K01626; EC 2.5.1.54]
- STRTU_005285: 3-deoxy-7-phosphoheptulonate synthase class II [K01626; EC 2.5.1.54]
- STRTU_005062: isochorismatase family protein [K20261; EC 3.3.2.15]
- STRTU_005063: anthranilate synthase family protein [K13063; EC 2.6.1.86]
- STRTU_005284: anthranilate synthase family protein [K13063; EC 2.6.1.86]
- STRTU_005064: PhzF family phenazine biosynthesis protein [K06998; EC 5.3.3.17]
- phzG (STRTU_005065): phenazine biosynthesis FMN-dependent oxidase PhzG [K20262; EC 1.10.3.16]
- STRTU_001698: response regulator [K07667]
- STRTU_003065: glutamate decarboxylase [K01580; EC 4.1.1.15]
- STRTU_006301: ABC transporter substrate-binding protein [K02055]
- STRTU_006820: extracellular solute-binding protein [K02055]
- STRTU_007065: extracellular solute-binding protein [K02055]
- STRTU_006303: ABC transporter permease [K02053]
- STRTU_006302: ABC transporter permease [K02054]
- STRTU_006300: ABC transporter ATP-binding protein [K02052]
- STRTU_002740: ABC transporter substrate-binding protein [K01999]
- STRTU_005422: branched-chain amino acid ABC transporter substrate-binding protein [K01999]
- STRTU_005421: branched-chain amino acid ABC transporter permease [K01997]
- STRTU_005420: branched-chain amino acid ABC transporter permease [K01998]
- STRTU_005419: ABC transporter ATP-binding protein [K01995]
- STRTU_005418: ABC transporter ATP-binding protein [K01996]
- STRTU_000302: M4 family metallopeptidase [K20273]
- STRTU_000945: AMP-binding protein [K01897; EC 6.2.1.3]
- STRTU_001115: AMP-binding protein [K01897; EC 6.2.1.3]
- STRTU_003910: AMP-dependent synthetase/ligase [K01897; EC 6.2.1.3]
- STRTU_004520: AMP-dependent synthetase/ligase [K01897; EC 6.2.1.3]
- STRTU_004785: AMP-binding protein [K01897; EC 6.2.1.3]
- STRTU_005270: AMP-dependent synthetase/ligase [K01897; EC 6.2.1.3]
- STRTU_005707: AMP-binding protein [K01897; EC 6.2.1.3]
- STRTU_006247: acyl-CoA synthetase [K01897; EC 6.2.1.3]
- STRTU_000554: Crp/Fnr family transcriptional regulator [K10914]
- STRTU_000743: Crp/Fnr family transcriptional regulator [K10914]
- STRTU_003182: Crp/Fnr family transcriptional regulator [K10914]
- STRTU_003250: Crp/Fnr family transcriptional regulator [K10914]
- ribA (STRTU_006500): GTP cyclohydrolase II [K01497; EC 3.5.4.25]
- ribD (STRTU_005991): bifunctional diaminohydroxyphosphoribosylaminopyrimidine deaminase/5-amino-6-(5-phosphoribosylamino)uracil reductase RibD [K11752; EC 3.5.4.26, 1.1.1.193]
- STRTU_006498: RibD family protein [K11752; EC 3.5.4.26, 1.1.1.193]
- STRTU_002401: ABC transporter substrate-binding protein [K15580]
- STRTU_002400: ABC transporter permease [K15581]
- STRTU_002399: ABC transporter permease [K15582]
- STRTU_002398: ABC transporter ATP-binding protein [K15583]
- STRTU_002397: dipeptide ABC transporter ATP-binding protein [K10823]
- STRTU_004484: peptidase domain-containing ABC transporter [K20344]
- STRTU_000576: ABC transporter substrate-binding protein [K02035]
- STRTU_002076: ABC transporter substrate-binding protein [K02035]
- STRTU_002393: ABC transporter substrate-binding protein [K02035]
- STRTU_002404: ABC transporter family substrate-binding protein [K02035]
- STRTU_005774: ABC transporter substrate-binding protein [K02035]
- STRTU_005775: ABC transporter substrate-binding protein [K02035]
- STRTU_007030: ABC transporter substrate-binding protein [K02035]
- STRTU_002075: ABC transporter permease [K02033]
- STRTU_002394: ABC transporter permease [K02033]
- STRTU_007031: ABC transporter permease [K02033]
- STRTU_002077: ABC transporter permease [K02034]
- STRTU_002392: ABC transporter permease [K02034]
- STRTU_007032: ABC transporter permease subunit [K02034]
- STRTU_002074: ABC transporter ATP-binding protein [K02031]
- STRTU_002395: ABC transporter ATP-binding protein [K02031]
- STRTU_007033: ATP-binding cassette domain-containing protein [K02031, K02032]
- STRTU_002073: dipeptide ABC transporter ATP-binding protein [K02032]
- STRTU_002396: dipeptide ABC transporter ATP-binding protein [K02032]
- yidC (STRTU_003523): membrane protein insertase YidC [K03217]
- STRTU_004522: YidC/Oxa1 family membrane protein insertase [K03217]
- secE (STRTU_003976): preprotein translocase subunit SecE [K03073]
- secG (STRTU_005473): preprotein translocase subunit SecG [K03075]
- secY (STRTU_004010): preprotein translocase subunit SecY [K03076]
- yajC (STRTU_005923): preprotein translocase subunit YajC [K03210]
- secA (STRTU_004397): preprotein translocase subunit SecA [K03070; EC 7.4.2.8]
- ftsY (STRTU_001950): signal recognition particle-docking protein FtsY [K03110]
- ffh (STRTU_001944): signal recognition particle protein [K03106; EC 3.6.5.4]
- STRTU_001425: phospholipase C, phosphocholine-specific [K01114; EC 3.1.4.3]
- STRTU_002040: phospholipase C, phosphocholine-specific [K01114; EC 3.1.4.3]
- STRTU_003881: phospholipase [K01114; EC 3.1.4.3]
- STRTU_000637: lantibiotic dehydratase [K20483; EC 3.13.2.4]
- STRTU_000638: lanthionine synthetase C family protein [K20484; EC 3.13.2.4]

[Compounds on the reference map, across all species]
Oxygen; Orthophosphate; Sulfate; Succinate semialdehyde; 4-Aminobutanoate; L-Noradrenaline; L-Adrenaline; L-Fucose; N-Butyryl-L-homoserine lactone; N-(3-Oxooctanoyl)homoserine lactone; N-Heptanoylhomoserine lactone; N-(3-Hydroxy-7-cis-tetradecenoyl)homoserine lactone; 2-Heptyl-3-hydroxy-quinolone; AI-2; 3',5'-Cyclic diGMP; CAI-1; N-Acyl-L-homoserine lactone; cis-11-Methyl-2-dodecenoic acid; 2-Heptyl-4(1H)-quinolone; N-(4-Coumaroyl)-L-homoserine lactone; (4S)-4-Hydroxy-5-phosphooxypentane-2,3-dione; N-(3-Hydroxybutanoyl)-L-homoserine lactone; N-Hexanoyl-L-homoserine lactone; N-(3-Oxohexanoyl)-L-homoserine lactone; N-Octanoyl-L-homoserine lactone; N-3-Hydroxyoctanoyl-L-homoserine lactone; N-3-Oxo-dodecanoyl-L-homoserine lactone; cis-2-Dodecenoic acid; AIP-1; CSP; CSP; Blp; SHP2; SHP3; cCF10; iCF10; cAD1; iAD1; ComX pheromone; PhrA pentapeptide; PhrC pentapeptide; PhrE pentapeptide; PhrF pentapeptide; PhrG pentapeptide; PhrH pentapeptide; PhrK pentapeptide; NprX peptide; PapR peptide; AIP-2; AIP-3; AIP-4; AgrD peptide; AgrD1 peptide; GBAP; R-THMF

[Related pathways]
- Phenazine biosynthesis; Flagellar assembly
